RNA processing > organelle machinery > RNA modification > C-to-U RNA editing > PPR-type RNA editing factor activities > RNA editing factor (CRR4)
Lotus japonicus, MapMan bin assignment (PLAZA 5.0)

Identifier: 16.11.3.3.4.56
Parent bin: RNA processing > organelle machinery > RNA modification > C-to-U RNA editing > PPR-type RNA editing factor activities

Genes assigned to this bin (1):
- Lj3g0020576
